EMBL GEMs Tissierella praeacuta DSM 18095: Reactions with no subsystem
Organism: Tissierella praeacuta DSM 18095
14 reactions and 8 genes.

1. L-alanine dehydrogenase, EC 1.4.1.1
   H+ + Nicotinamide adenine dinucleotide - reduced + Ammonium + Pyruvate => L-Alanine + H2O + Nicotinamide adenine dinucleotide  (cytosol)
   Genes: DYH41_RS03870 [WP_072975378_1]

2. Biomass reaction
   0.000215957 10-Formyltetrahydrofolate + 0.497466 L-Alanine + 0.000215957 S-Adenosyl-L-methionine + 0.286451 L-Arginine + 0.233442 L-Asparagine + 0.233442 L-Aspartate + 52.4155 ATP + 0.00504062 Calcium + 0.00504062 Chloride + 0.000557809 Coenzyme A + 9.68419e-05 Co2+ + 0.129292 CTP + 0.000686609 Cu2+ + 0.0886878 L-Cysteine + 0.0253397 DATP + 0.0261638 DCTP + 0.0261638 DGTP + 0.0253397 DTTP + 0.000215957 Flavin adenine dinucleotide oxidized + 0.00650293 Fe2+ + 0.00756142 Fe3+ + 0.254849 L-Glutamine + 0.254849 L-Glutamate + 0.59329 Glycine + 0.208303 GTP + 47.0666 H2O + 0.0917461 L-Histidine + 0.281354 L-Isoleucine + 0.189029 Potassium + 0.436303 L-Leucine + 0.332324 L-Lysine + 0.148832 L-Methionine + 0.00840103 Magnesium + 0.000215957 5,10-Methylenetetrahydrofolate + 0.000669178 Mn2+ + 9.68419e-05 Menaquinol 8 + 0.00177318 Nicotinamide adenine dinucleotide + 0.000432883 Nicotinamide adenine dinucleotide phosphate + 0.179414 L-Phenylalanine + 0.214074 L-Proline + 0.000215957 Pyridoxal 5'-phosphate + 0.000215957 Riboflavin + 0.208977 L-Serine + 0.004201 Sulfate + 0.000215957 5,6,7,8-Tetrahydrofolate + 0.000215957 Thiamine diphosphate + 0.245675 L-Threonine + 0.0550478 L-Tryptophan + 0.133541 L-Tyrosine + 0.0968419 Undecaprenyl-diphospho-N-acetylmuramoyl-(N-acetylglucosamine)-L-ala-D-glu-meso-2,6-diaminopimeloyl-D-ala-D-ala + 0.139553 UTP + 0.409798 L-Valine + 0.000330231 Zinc => 52.2462 ADP + 52.2462 H+ + 52.242 Phosphate + 0.749462 Diphosphate  (cytosol)

3. 3 hydroxyacyl CoA dehydratase  3 hydroxydodecanoyl CoA
   (S)-3-Hydroxydodecanoyl-CoA <=> H2O + Trans Dodec 2 enoyl CoA  (cytosol)

4. Glutaredoxin reductase, EC 1.8.4.2
   Glutaredoxin (oxidized) + 2 Reduced glutathione => Glutaredoxin (reduced) + Oxidized glutathione  (cytosol)
   Genes: DYH41_RS01320 [WP_072974818_1]

5. SCYSSL
   2 Reduced glutathione + S-Sulfo-L-cysteine <=> L-Cysteine + Oxidized glutathione + H+ + Sulfite  (cytosol)

6. Cysteine lyase (nadph)
   L-Cysteine + H+ + Nicotinamide adenine dinucleotide phosphate - reduced => L-Alanine + Hydrogen sulfide + Nicotinamide adenine dinucleotide phosphate  (cytosol)
   Genes: DYH41_RS15670 [WP_072977481_1]

7. Glutathione peroxidase
   Oxidized glutathione + 2 H2O <=> 2 Reduced glutathione + Hydrogen peroxide  (extracellular space)
   Genes: DYH41_RS14810 [WP_072973153_1]

8. 3 hydroxyacyl CoA dehydrogenase  acetoacetyl CoA
   Acetoacetyl-CoA + H+ + Nicotinamide adenine dinucleotide - reduced <=> Nicotinamide adenine dinucleotide + S 3 Hydroxybutyryl CoA  (cytosol)
   Genes: DYH41_RS12520 [WP_072974188_1]

9. 3 hydroxyacyl CoA dehydratase  3 hydroxybutanoyl CoA
   S 3 Hydroxybutyryl CoA <=> Crotonoyl-CoA + H2O  (cytosol)

10. 2-hydroxyhepta-2,4-diene-1,7-dioate isomerase
   2-Hydroxyhepta-2-4-dienedioate <=> 2-Oxohept-3-ene-1,7-dioate  (cytosol)

11. IMP cyclohydrolase, EC 3.5.4.10
   5-Formamido-1-(5-phospho-D-ribosyl)imidazole-4-carboxamide => H2O + IMP  (cytosol)
   Genes: WP_072975553.1

12. Succinyldiaminopimelate transaminase, EC 2.6.1.17
   L-Glutamate + N-Succinyl-2-L-amino-6-oxoheptanedioate => 2-Oxoglutarate + N-Succinyl-LL-2,6-diaminoheptanedioate  (cytosol)

13. Ferredoxin : nadp reductase
   H+ + Nicotinamide adenine dinucleotide - reduced + 2 Nicotinamide adenine dinucleotide phosphate + Ferredoxin (reduced form 4:2) => Nicotinamide adenine dinucleotide + 2 Nicotinamide adenine dinucleotide phosphate - reduced + Ferredoxin (oxidized form 4:2)  (cytosol)
   Genes: WP_072974516.1

14. Pyruvate synthase
   Coenzyme A + Pyruvate + Ferredoxin (oxidized form 4:2) <=> Acetyl-CoA + CO2 + H+ + Ferredoxin (reduced form 4:2)  (cytosol)
   Genes: nifJ [WP_072974453_1]